Amino acid metabolism > biosynthesis > glutamate family > histidine > histidinol dehydrogenase
Spirodela polyrhiza, MapMan bin assignment (PLAZA 5.0)

Identifier: 4.1.1.2.9
Parent bin: Amino acid metabolism > biosynthesis > glutamate family > histidine

Genes assigned to this bin (1):
- Spipo9G0007700
